A KEGG organism pathway
Organism: Candidatus Andeanibacterium colombiense (Prokaryotes > Bacteria > Alphaproteobacteria > Andeanibacterium)
The steps and any description are KEGG's general ones. This genome's genes are matched to them by orthology.

[Genes]
  P0Y56_05755: Ku protein [K10979]
  ligD (P0Y56_05750): DNA ligase [K01971; EC 6.5.1.1]

Name of this pathway: Non-homologous end-joining - Candidatus Andeanibacterium colombiense
KEGG pathway acob03450
Class: Genetic Information Processing > Replication and repair
